# Sevir.4G137300 targets

Organism: Setaria viridis
Source: PlantRegMap
Method: promoter motif matches that lie in conserved elements or pass the FunTFBS conservation filter

Targets with a functional binding site (FunTFBS) (7):
Sevir.7G277400, Sevir.5G247600, Sevir.2G319400, Sevir.2G121500, Sevir.2G269400, Sevir.1G335900, Sevir.1G204900

Targets with a motif in a conserved element (65):
Sevir.1G164200, Sevir.1G201400, Sevir.1G214900, Sevir.1G285900, Sevir.1G286200, Sevir.1G308900, Sevir.1G311000, Sevir.1G355800, Sevir.1G380800, Sevir.2G121700, Sevir.2G344700, Sevir.2G391700, Sevir.2G424800, Sevir.3G011800, Sevir.3G048400, Sevir.3G097700, Sevir.3G127000, Sevir.3G149500, Sevir.3G157000, Sevir.3G229100, Sevir.3G235900, Sevir.3G242900, Sevir.3G402800, Sevir.3G420000, Sevir.4G233300,
Sevir.4G264700, Sevir.5G014400, Sevir.5G035900, Sevir.5G044900, Sevir.5G048400, Sevir.5G056000, Sevir.5G089500, Sevir.5G097400, Sevir.5G145300, Sevir.5G169400, Sevir.5G194500, Sevir.5G262000, Sevir.5G286800, Sevir.5G326400, Sevir.5G345200, Sevir.5G358100, Sevir.5G421100, Sevir.5G434300, Sevir.5G473600, Sevir.6G137100, Sevir.6G173700, Sevir.6G209400, Sevir.6G256500, Sevir.7G021600, Sevir.7G132300,
Sevir.7G194800, Sevir.7G222500, Sevir.7G247100, Sevir.8G017300, Sevir.8G129500, Sevir.8G234900, Sevir.9G107800, Sevir.9G114200, Sevir.9G152100, Sevir.9G243400, Sevir.9G272100, Sevir.9G312900, Sevir.9G336900, Sevir.9G464600, Sevir.9G533500
